XMP biosynthesis via de novo pathway in Flavobacterium cutihirudinis

Class: Purine metabolism. Proteins placed by automatic annotation (unreviewed entries).

Sub-pathway: XMP from IMP
Step 1 of 1: IMP dehydrogenase (EC 1.1.1.205). Genes: guaB (BD847_0162, A0A3D9FZ51)
  IMP + NAD(+) + H2O = XMP + NADH + H(+) [RHEA:11708]
